One subsystem of EMBL GEMs Lysobacter arseniciresistens ZS79, a genome-scale metabolic model of Lysobacter arseniciresistens ZS79: 7 reactions and 3 genes.
The model file names no subsystems; reactions are grouped by the subsystem or pathway that their identifiers have in BiGG, VMH, KEGG or MetaCyc, so a group may be only a fragment of its pathway.

- L-Arginine + H2O => Urea + L Ornithine in the cytosol. Arginase (EC 3.5.3.1), encoded by WP_036210858.1.
- Carbamoyl phosphate + L Ornithine <=> L-Citrulline + H+ + Phosphate in the cytosol. Ornithine carbamoyltransferase (EC 2.1.3.3), no gene assigned.
- L-Glutamate + 3-(Imidazol-4-yl)-2-oxopropyl phosphate => 2-Oxoglutarate + H+ + L-Histidinol phosphate in the cytosol. Histidinol phosphate transaminase (EC 2.6.1.9), encoded by WP_036206667.1.
- CoA + NAD+ + S Methylmalonate semialdehyde => CO2 + NADH + Propanoyl-CoA in the cytosol. Methylmalonate semialdehyde dehydrogenase  acylating, no gene assigned.
- L-Aspartate + 2-keto-4-methylthiobutyrate => L-Methionine + Oxaloacetate in the cytosol. 2 keto 4 methylthiobutyrate transamination, no gene assigned.
- Hydrogen peroxide + L-Methionine => H2O + L methionine R oxide in the cytosol. L methionine R oxide  H2O2, encoded by WP_036212320.1.
- Reduced thioredoxin + L methionine R oxide => H2O + L-Methionine + Oxidized thioredoxin in the cytosol. L methionine R oxide reductase  trdrd, encoded by WP_036212320.1.

Subsystem: Amino acids and related molecules